A KEGG organism pathway
Organism: Sphingomonas morindae (Prokaryotes > Bacteria > Alphaproteobacteria > Sphingomonas)
Projected from a reference pathway through KEGG orthologs, so not all of it need apply to this organism.
Only part of this genome's gene assignments is listed here.

[Reactions]
L-Tyrosine <=> 3-(4-Hydroxyphenyl)pyruvate. L-Tyrosine + 2-Oxoglutarate <=> 3-(4-Hydroxyphenyl)pyruvate + L-Glutamate (R00734, EC 2.6.1.1, 2.6.1.9). Catalysed by aspartate aminotransferase: LHA26_06780; histidinol-phosphate aminotransferase: hisC (LHA26_13175).
Prephenate => 3-(4-Hydroxyphenyl)pyruvate. Prephenate + NAD+ <=> 3-(4-Hydroxyphenyl)pyruvate + CO2 + NADH + H+ (R01728, EC 1.3.1.12). Catalysed by cyclohexadieny/prephenate dehydrogenase: LHA26_13170.

This pathway is Novobiocin biosynthesis - Sphingomonas morindae.
KEGG pathway smor00401
Class: Metabolism > Biosynthesis of other secondary metabolites
